# Gkap1
Organism: Mus musculus (translated from human by orthology)
Identifier: Q9JMB0
Protein name: G kinase-anchoring protein 1

Regulation collected from pathway and interaction resources:
- Prkg1 (cGMP-dependent protein kinase 1) acts on Gkap1 [HPRD, HPRD-phos, PhosphoPoint, PhosphoSite, SIGNOR, iPTMnet; PMID 10671526]
- Trim3 (Tripartite motif-containing protein 3) inhibits Gkap1 [SIGNOR; PMID 20352094]
- E2f4 (Transcription factor E2F4) regulates transcription of Gkap1 [HTRIdb; PMID 17531812]
- Phosphorylation at Ser106 by Prkg1 [HPRD, KEA, PhosphoSite, SIGNOR; PMID 10671526]
- Binding partners, no direction known: Fxr2 [HPRD, SPIKE; PMID 16189514, 16713569]; Gkap1 [HuRI, IntAct; PMID 25416956, 32296183]; Hgs [HPRD, SPIKE; PMID 16189514, 16713569]; Ubqln1 [HPRD, SPIKE; PMID 16713569]; Ubqln4 [HPRD, SPIKE; PMID 16713569]